Gluconeogenesis in Upupa epops

Class: Carbohydrate biosynthesis. Proteins placed by automatic annotation (unreviewed entries).

Member: phosphoenolpyruvate carboxykinase (GTP) (EC 4.1.1.32). Genes: Pck1 (UPUEPO_R00098, A0A7K6B388)
  oxaloacetate + GTP = phosphoenolpyruvate + GDP + CO2 [RHEA:10388]
  L-seryl-[protein] + GTP = O-phospho-L-seryl-[protein] + GDP + H(+) [RHEA:64020]
Member: fructose-bisphosphatase (EC 3.1.3.11). Genes: Fbp1 (UPUEPO_R03770, A0A7K6AGQ1), Fbp2 (UPUEPO_R03771, A0A7K6AGX2)
  beta-D-fructose 1,6-bisphosphate + H2O = beta-D-fructose 6-phosphate + phosphate [RHEA:11064]
Member: glucose-6-phosphatase (EC 3.1.3.9). Genes: G6pc2 (UPUEPO_R12475, A0A7K6AS99), G6pc (UPUEPO_R13134, A0A7K6BHI4)
  D-glucose 6-phosphate + H2O = D-glucose + phosphate [RHEA:16689]
Member: triose-phosphate isomerase (EC 5.3.1.1); methylglyoxal synthase (EC 4.2.3.3). Genes: Tpi1 (UPUEPO_R07195, A0A7K6BCP5)
  D-glyceraldehyde 3-phosphate = dihydroxyacetone phosphate [RHEA:18585]
  dihydroxyacetone phosphate = methylglyoxal + phosphate [RHEA:17937]
